Disease: Revesz syndrome
Species: Mus musculus
Database: Rat Genome Database disease ontology annotations
Description: A dyskeratosis congenita that has material basis in a mutation of the TINF2 gene on chromosome 14q12.
Identifier: DOID:0070026
Synonyms: DKCA5; dyskeratosis congenita, autosomal dominant 5; exudative retinopathy with bone marrow failure; Revesz Debuse syndrome
Parent terms: is a syndrome; is a Autosomal Dominant Dyskeratosis Congenita; is a Metabolic Bone Diseases
Evidence codes: ISO sequence orthology

Genes annotated directly (1):
- Tinf2 (Terf1 (TRF1)-interacting nuclear factor 2): ISO from OMIM; ISO from ClinVar PMID:17576681; ISO from CTD PMID:18252230
